AGORA2 Pseudomonas fluorescens UK4: NAD metabolism
Organism: Pseudomonas fluorescens UK4
16 reactions and 15 genes.
Reactions are grouped by the subsystem they have in other AGORA2 strains.

- L-aspartate + H2O + O2 => Hydrogen peroxide + Ammonium + Oxaloacetate in the cytoplasm. L-aspartate oxidase (EC 1.4.3.16), encoded by Pseudomonas_fluorescens_UK4__.RAST.CDS.4983.
- L-aspartate + Fumarate => H+ + Iminoaspartate + Succinate in the cytoplasm. L-aspartate oxidase (EC 1.4.3.16), no gene assigned.
- Dihydroxyacetone phosphate + Iminoaspartate => 2 H2O + phosphate + quinolinate(2-) in the cytoplasm. quinolinate synthase (EC 4.1.99.-), encoded by Pseudomonas_fluorescens_UK4__.RAST.CDS.2106.
- 2 H+ + 5-Phospho-alpha-D-ribose 1-diphosphate + quinolinate(2-) => CO2 + Nicotinate D-ribonucleotide + Diphosphate in the cytoplasm. Nicotinate-Nucleotide Diphosphorylase (Carboxylating) (EC 2.4.2.19), encoded by Pseudomonas_fluorescens_UK4__.RAST.CDS.2565.
- ATP + H+ + Nicotinate D-ribonucleotide => Deamino-NAD+ + Diphosphate in the cytoplasm. Nicotinate-Nucleotide Adenylyltransferase (EC 2.7.7.1, 2.7.7.18), encoded by Pseudomonas_fluorescens_UK4__.RAST.CDS.2723.
- ATP + Deamino-NAD+ + Ammonium => AMP + H+ + NAD+ + Diphosphate in the cytoplasm. NAD synthase (nh3) (EC 6.3.1.5, 6.3.5.1), encoded by Pseudomonas_fluorescens_UK4__.RAST.CDS.4154.
- 5,6-Dimethylbenzimidazole + Nicotinate D-ribonucleotide => N1-(5-Phospho-alpha-D-ribosyl)-5,6-dimethylbenzimidazole + H+ + Nicotinate in the cytoplasm. Nicotinate-nucleotide dimethylbenzimidazole phosphoribosyltransferase (EC 2.4.2.21), encoded by Pseudomonas_fluorescens_UK4__.RAST.CDS.5119.
- H+ + Nicotinate + 5-Phospho-alpha-D-ribose 1-diphosphate => Nicotinate D-ribonucleotide + Diphosphate in the cytoplasm. NAPRTase (EC 2.4.2.11), encoded by Pseudomonas_fluorescens_UK4__.RAST.CDS.4155.
- H2O + Nicotinate D-ribonucleotide => Nicotinate D-ribonucleoside + phosphate in the cytoplasm. Nicotinate D-Ribonucleotide Phosphohydrolase (EC 3.1.3.-, 3.1.3.5), encoded by Pseudomonas_fluorescens_UK4__.RAST.CDS.5463.
- H+ + Nicotinate + alpha-D-Ribose 1-phosphate <=> Nicotinate D-ribonucleoside + phosphate in the cytoplasm. nucleotide phosphatase (EC 2.4.2.1), encoded by Pseudomonas_fluorescens_UK4__.RAST.CDS.3244.
- L-aspartate + O2 => Hydrogen peroxide + H+ + Iminoaspartate in the cytoplasm. L-aspartate oxidase (EC 1.4.3.16), encoded by Pseudomonas_fluorescens_UK4__.RAST.CDS.4983.
- ATP + NAD+ => ADP + H+ + NADP+ in the cytoplasm. NAD Kinase (EC 2.7.1.23), encoded by Pseudomonas_fluorescens_UK4__.RAST.CDS.852.
- dTTP + NAD+ => dTDP + H+ + NADP+ in the cytoplasm. NAD kinase (dTTP) (EC 2.7.1.23), encoded by Pseudomonas_fluorescens_UK4__.RAST.CDS.852.
- ADP + H+ + NMN => ATP + N-Ribosylnicotinamide in the cytoplasm. NMN phosphatase (EC 3.1.3.2), encoded by Pseudomonas_fluorescens_UK4__.RAST.CDS.532.
- phosphate + N-Ribosylnicotinamide <=> H+ + Nicotinamide + alpha-D-Ribose 1-phosphate in the cytoplasm. Purine-Nucleoside Phosphorylase (EC 2.4.2.-, 2.4.2.1), encoded by Pseudomonas_fluorescens_UK4__.RAST.CDS.3244.
- NAD+ + NADPH <=> NADH + NADP+ in the cytoplasm. NAD(P) transhydrogenase (B-specific) (EC 1.6.1.1), encoded by Pseudomonas_fluorescens_UK4__.RAST.CDS.1611 or Pseudomonas_fluorescens_UK4__.RAST.CDS.3677 or Pseudomonas_fluorescens_UK4__.RAST.CDS.3678 or Pseudomonas_fluorescens_UK4__.RAST.CDS.3676.

Genes: Pseudomonas_fluorescens_UK4__.RAST.CDS.4983, Pseudomonas_fluorescens_UK4__.RAST.CDS.852, Pseudomonas_fluorescens_UK4__.RAST.CDS.4154, Pseudomonas_fluorescens_UK4__.RAST.CDS.4155, Pseudomonas_fluorescens_UK4__.RAST.CDS.532, Pseudomonas_fluorescens_UK4__.RAST.CDS.2723, Pseudomonas_fluorescens_UK4__.RAST.CDS.5119, Pseudomonas_fluorescens_UK4__.RAST.CDS.2565, Pseudomonas_fluorescens_UK4__.RAST.CDS.3244, Pseudomonas_fluorescens_UK4__.RAST.CDS.5463, Pseudomonas_fluorescens_UK4__.RAST.CDS.2106, Pseudomonas_fluorescens_UK4__.RAST.CDS.1611, Pseudomonas_fluorescens_UK4__.RAST.CDS.3677, Pseudomonas_fluorescens_UK4__.RAST.CDS.3678, Pseudomonas_fluorescens_UK4__.RAST.CDS.3676